KDO(2)-lipid A biosynthesis in Imhoffiella purpurea

Class: Glycolipid biosynthesis. Proteins placed by automatic annotation (unreviewed entries).

Other members. Genes: acpP (D779_1459, W9V739)
